Organism: Durio zibethinus
Source: MapMan bin assignment (PLAZA 5.0)

Genes assigned to this bin (2):
- Duzib138G1954
- Duzib211G0350

MapMan bin: Protein modification > glycosylation > N-linked glycosylation > complex N-glycan maturation > N-acetylglucosaminyltransferase (GnT-II)
Identifier: 18.1.1.6.6
Parent bin: Protein modification > glycosylation > N-linked glycosylation > complex N-glycan maturation
